Pathway: Vitamin B6 metabolism - Corynebacterium sanguinis
KEGG pathway csan00750
Organism: Corynebacterium sanguinis (Prokaryotes > Bacteria > Actinomycetota > Corynebacterium)
The steps and any description are KEGG's general ones. This genome's genes are matched to them by orthology.
Class: Metabolism > Metabolism of cofactors and vitamins

[Reactions]
  2-Oxo-3-hydroxy-4-phosphobutanoate <=> O-Phospho-4-hydroxy-L-threonine. O-Phospho-4-hydroxy-L-threonine + 2-Oxoglutarate <=> 2-Oxo-3-hydroxy-4-phosphobutanoate + L-Glutamate (R05085, EC 2.6.1.52). Catalysed by phosphoserine aminotransferase: serC (E3227_00895).
  Pyridoxine phosphate => Pyridoxal phosphate. Pyridoxine phosphate + Oxygen <=> Hydrogen peroxide + Pyridoxal phosphate (R00278, EC 1.4.3.5). Catalysed by pyridoxamine 5'-phosphate oxidase: E3227_10915.
  D-Ribose 5-phosphate + D-Glyceraldehyde 3-phosphate + L-Glutamine => Pyridoxal phosphate. D-Ribose 5-phosphate + D-Glyceraldehyde 3-phosphate + L-Glutamine <=> Pyridoxal phosphate + L-Glutamate + 3 H2O + Orthophosphate (R10089, EC 4.3.3.6). Catalysed by pyridoxal 5'-phosphate synthase pdxS subunit: pdxS (E3227_09360); pyridoxal 5'-phosphate synthase pdxT subunit: pdxT (E3227_09365).
  O-Phospho-4-hydroxy-L-threonine => 4-Hydroxy-L-threonine. O-Phospho-4-hydroxy-L-threonine + H2O <=> 4-Hydroxy-L-threonine + Orthophosphate (R05086, EC 4.2.3.1). Catalysed by threonine synthase: E3227_07290.
  Pyridoxal => Pyridoxal phosphate. ATP + Pyridoxal <=> ADP + Pyridoxal phosphate (R00174, EC 2.7.1.35). Catalysed by pyridoxine kinase: pdxY (E3227_06970).
  Pyridoxine <=> Pyridoxal. Pyridoxine + Oxygen <=> Pyridoxal + Hydrogen peroxide (R01711, EC 1.4.3.5). Catalysed by pyridoxamine 5'-phosphate oxidase: E3227_10915.
  Pyridoxine => Pyridoxine phosphate. ATP + Pyridoxine <=> ADP + Pyridoxine phosphate (R01909, EC 2.7.1.35). Catalysed by pyridoxine kinase: pdxY.
  Pyridoxamine phosphate => Pyridoxal phosphate. Pyridoxamine phosphate + H2O + Oxygen <=> Pyridoxal phosphate + Ammonia + Hydrogen peroxide (R00277, EC 1.4.3.5). Catalysed by pyridoxamine 5'-phosphate oxidase: E3227_10915.
  Pyridoxamine <=> Pyridoxal. Pyridoxamine + H2O + Oxygen <=> Pyridoxal + Ammonia + Hydrogen peroxide (R01710, EC 1.4.3.5). Catalysed by pyridoxamine 5'-phosphate oxidase: E3227_10915.
  Pyridoxamine => Pyridoxamine phosphate. ATP + Pyridoxamine <=> ADP + Pyridoxamine phosphate (R02493, EC 2.7.1.35). Catalysed by pyridoxine kinase: pdxY.

[Modules complete in this genome]
  Pyridoxal phosphate biosynthesis, R5P + glyceraldehyde-3P + glutamine => pyridoxal-P (M00916)
